Pathway: Ubiquinone and other terpenoid-quinone biosynthesis - Phaenicophaeus curvirostris (chestnut-breasted malkoha)
KEGG pathway pcur00130
Organism: Phaenicophaeus curvirostris (chestnut-breasted malkoha) (Eukaryotes > Animals > Birds > other Neoaves)
Genes are placed on KEGG's reference pathway by orthology. The organism may not use every step.
Only part of this genome's gene assignments is listed here.
Class: Metabolism > Metabolism of cofactors and vitamins

## Ubiquinone biosynthesis, eukaryotes, 4-hydroxybenzoate + polyprenyl-PP => ubiquinone (module M00128, complete in this genome)
(1) 4-Hydroxybenzoate + all-trans-Polyprenyl diphosphate => 4-Hydroxy-3-polyprenylbenzoate. all-trans-Polyprenyl diphosphate + 4-Hydroxybenzoate <=> 4-Hydroxy-3-polyprenylbenzoate + Diphosphate (R05000, EC 2.5.1.39). Catalysed by 4-hydroxybenzoate polyprenyltransferase: COQ2 (138719875).
(2) 4-Hydroxy-3-polyprenylbenzoate => 3,4-Dihydroxy-5-polyprenylbenzoate. Reaction R08770.
(3) 3,4-Dihydroxy-5-polyprenylbenzoate => 3-Methoxy-4-hydroxy-5-polyprenylbenzoate. 3,4-Dihydroxy-5-polyprenylbenzoate + S-Adenosyl-L-methionine <=> 3-Methoxy-4-hydroxy-5-polyprenylbenzoate + S-Adenosyl-L-homocysteine (R08771, EC 2.1.1.114). Catalysed by polyprenyldihydroxybenzoate methyltransferase / 3-demethylubiquinol 3-O-methyltransferase: COQ3 (138717602).
(4) 3-Methoxy-4-hydroxy-5-polyprenylbenzoate => 2-Polyprenyl-6-methoxyphenol. 3-Methoxy-4-hydroxy-5-polyprenylbenzoate <=> 2-Polyprenyl-6-methoxyphenol + CO2 (R08772, EC 4.1.1.130). Catalysed by 4-hydroxy-3-methoxy-5-polyprenylbenzoate decarboxylase: COQ4 (138729410).
(5) 2-Polyprenyl-6-methoxyphenol => 2-Methoxy-6-all-trans-polyprenyl-1,4-benzoquinol. Reaction R13426.
(6) 2-Methoxy-6-all-trans-polyprenyl-1,4-benzoquinol => 5-Methoxy-2-methyl-3-(all-trans-polyprenyl)benzene-1,4-diol. Reaction R09737.
(7) 5-Methoxy-2-methyl-3-(all-trans-polyprenyl)benzene-1,4-diol <=> 2-Polyprenyl-3-methyl-6-methoxy-1,4-benzoquinone. Reaction R13456.
(8) 2-Polyprenyl-3-methyl-6-methoxy-1,4-benzoquinone => 2-Polyprenyl-3-methyl-5-hydroxy-6-methoxy-1,4-benzoquinone. 2-Polyprenyl-3-methyl-6-methoxy-1,4-benzoquinone + NADH + Oxygen <=> 2-Polyprenyl-3-methyl-5-hydroxy-6-methoxy-1,4-benzoquinone + NAD+ + H2O (R13408, EC 1.14.13.253). Catalysed by 3-demethoxyubiquinone 3-hydroxylase (NADH): COQ7 (138727483).
(9) 2-Polyprenyl-3-methyl-5-hydroxy-6-methoxy-1,4-benzoquinone <=> Ubiquinone. 2-Polyprenyl-3-methyl-5-hydroxy-6-methoxy-1,4-benzoquinone + S-Adenosyl-L-methionine <=> Ubiquinone + S-Adenosyl-L-homocysteine (R08781, EC 2.1.1.64). Catalysed by polyprenyldihydroxybenzoate methyltransferase / 3-demethylubiquinol 3-O-methyltransferase: COQ3.

## Further reactions
- Phylloquinol => Vitamin K1 epoxide. Gla protein + Vitamin K1 epoxide + H2O <=> Gla protein precursor + Phylloquinol + CO2 + Oxygen (R05144, EC 4.1.1.90). Catalysed by vitamin K-dependent gamma-carboxylase: GGCX (138731490).
- Vitamin K1 epoxide => Phylloquinone. Phylloquinone + Oxidized dithiothreitol + H2O <=> Vitamin K1 epoxide + Dithiothreitol (R03511, EC 1.17.4.4). Catalysed by vitamin-K-epoxide reductase (warfarin-sensitive): VKORC1L1 (138729515).
- Menaquinol => 2,3-Epoxymenaquinone. 2,3-Epoxymenaquinone + Gla protein + H2O <=> Menaquinol + Gla protein precursor + CO2 + Oxygen (R09991, EC 4.1.1.90). Catalysed by vitamin K-dependent gamma-carboxylase: GGCX.
- 2,3-Epoxymenaquinone => Menaquinone. 2,3-Epoxymenaquinone + Dithiothreitol <=> Menaquinone + Oxidized dithiothreitol + H2O (R09992, EC 1.17.4.4). Catalysed by vitamin-K-epoxide reductase (warfarin-sensitive): VKORC1L1.
- L-Tyrosine => 3-(4-Hydroxyphenyl)pyruvate. L-Tyrosine + 2-Oxoglutarate <=> 3-(4-Hydroxyphenyl)pyruvate + L-Glutamate (R00734, EC 2.6.1.5). Catalysed by tyrosine aminotransferase: TAT (138726722).
- 2-Hexaprenyl-3-methyl-5-hydroxy-6-methoxy-1,4-benzoquinone => Ubiquinone. 2-Hexaprenyl-3-methyl-5-hydroxy-6-methoxy-1,4-benzoquinone + S-Adenosyl-L-methionine <=> Ubiquinone-6 + S-Adenosyl-L-homocysteine (R02175, EC 2.1.1.64). Catalysed by polyprenyldihydroxybenzoate methyltransferase / 3-demethylubiquinol 3-O-methyltransferase: COQ3.
- S-Adenosyl-L-methionine + 3-Demethylubiquinone-9 <=> S-Adenosyl-L-homocysteine + Ubiquinone-9 (R07235, EC 2.1.1.64). Catalysed by polyprenyldihydroxybenzoate methyltransferase / 3-demethylubiquinol 3-O-methyltransferase: COQ3.

## Modules complete in this genome
- Ubiquinone biosynthesis, eukaryotes, 4-hydroxybenzoate + polyprenyl-PP => ubiquinone (M00128)
